One subsystem of EMBL GEMs Bacillus halosaccharovorans DSM 25387, a genome-scale metabolic model of Bacillus halosaccharovorans DSM 25387: 7 reactions and 13 genes.
The model file names no subsystems; reactions are grouped by the subsystem or pathway that their identifiers have in BiGG, VMH, KEGG or MetaCyc, so a group may be only a fragment of its pathway.

reaction | equation | compartment | EC | gene rule | PMID
Acetyl CoA C acyltransferase  decanoyl CoA | Acetyl-CoA + Decanoyl CoA <=> 3-Oxododecanoyl-CoA + CoA | cytosol | 2.3.1.16 | WP_078431328.1 | -
Acetyl CoA C acyltransferase  dodecanoyl CoA | Acetyl-CoA + Dodecanoyl CoA n C120CoA <=> 3-Oxotetradecanoyl-CoA + CoA | cytosol | - | WP_078431328.1 | -
Acyl CoA dehydrogenase  2 methylbutnoyl CoA | O2 + 2 2-Methylbutanoyl-CoA => 2 H2O + 2 Trans-2-Methylbut-2-enoyl-CoA | cytosol | 1.3.99.2 | WP_078431148.1 or WP_078431327.1 or WP_078434486.1 | -
Acyl CoA dehydrogenase  decanoyl CoA | NAD+ + Decanoyl CoA <=> Trans-Dec-2-enoyl-CoA + H+ + NADH | cytosol | 1.1.1, 1.3.99.3 | WP_078432030.1 or WP_078432031.1 | -
Acyl CoA dehydrogenase  dodecanoyl CoA | NAD+ + Dodecanoyl CoA n C120CoA <=> H+ + NADH + Trans Dodec 2 enoyl CoA | cytosol | - | WP_078432030.1 or WP_078432031.1 | -
3 hydroxyacyl CoA dehydrogenase | NAD+ + 3-Hydroxy-2-methylpropanoate => H+ + NADH + S Methylmalonate semialdehyde | cytosol | - | WP_078431329.1 | -
B-ketoacyl synthetase (n-C14:0) | Acetyl-CoA + 17 H+ + 6 Malonyl-CoA + 12 NADPH => 6 CO2 + 7 CoA + 5 H2O + 12 NADP+ + Tetradecanoate (n-C14:0) | cytosol | 2.3.1.41 | WP_078431964.1 and WP_078432656.1 and WP_078433389.1 and WP_078434375.1 and WP_078434376.1 and WP_078435204.1 | -

Subsystem: Lipids